One subsystem of EMBL GEMs Bartonella henselae str Houston 1, a genome-scale metabolic model of Bartonella henselae str Houston 1: 3 reactions and 2 genes.
The model file names no subsystems; reactions are grouped by the subsystem or pathway that their identifiers have in BiGG, VMH, KEGG or MetaCyc, so a group may be only a fragment of its pathway.

1. L-2,3,4,5-tetrahydrodipicolinate N2-acetyltransferase, EC 2.3.1.89
   Acetyl-CoA + H2O + 2,3,4,5-Tetrahydrodipicolinate → CoA + N-Acetyl-L-2-amino-6-oxopimelate  (cytosol)
   Genes: K8O99_RS04630 [WP_011180958_1]

2. E N-acetyl-L,L-diaminopimelate aminotransferase, EC 2.6.1.-
   L-Glutamate + N-Acetyl-L-2-amino-6-oxopimelate ⇌ 2-Oxoglutarate + N6-Acetyl-LL-2,6-diaminoheptanedioate  (cytosol)
   Genes: K8O99_RS08020 [WP_011180066_1]

3. N-acetyl-L,L-diaminopimelate deacetylase, EC 3.5.1.47
   H2O + N6-Acetyl-LL-2,6-diaminoheptanedioate ⇌ LL-2,6-Diaminoheptanedioate + Acetate  (cytosol)

Subsystem: Lysine biosynthesis